AMP biosynthesis via de novo pathway in Lupinus angustifolius

Class: Purine metabolism. Proteins placed by automatic annotation (unreviewed entries).

Sub-pathway: AMP from IMP
Step 1 of 2: adenylosuccinate synthase (EC 6.3.4.4). Genes: PURA (TanjilG_10547, A0A1J7GD82), PURA (TanjilG_19834, A0A1J7HXE7)
  IMP + L-aspartate + GTP = N(6)-(1,2-dicarboxyethyl)-AMP + GDP + phosphate + 2 H(+) [RHEA:15753]
